Coenzyme A biosynthesis in Prauserella shujinwangii

Class: Cofactor biosynthesis. Proteins placed by automatic annotation (unreviewed entries).

Sub-pathway: CoA from (R)-pantothenate
Step 1 of 5: pantothenate kinase (EC 2.7.1.33). Genes: coaA (B0I33_105477, A0A2T0LVL9), coaX (B0I33_102631, A0A2T0M1N3)
  (R)-pantothenate + ATP = (R)-4'-phosphopantothenate + ADP + H(+) [RHEA:16373]
Step 3 of 5: phosphopantothenoylcysteine decarboxylase (EC 4.1.1.36); phosphopantothenate--cysteine ligase (CTP) (EC 6.3.2.5). Genes: coaBC (B0I33_108217, A0A2T0LRD8)
  N-[(R)-4-phosphopantothenoyl]-L-cysteine + H(+) = (R)-4'-phosphopantetheine + CO2 [RHEA:16793]
  (R)-4'-phosphopantothenate + L-cysteine + CTP = N-[(R)-4-phosphopantothenoyl]-L-cysteine + CMP + diphosphate + H(+) [RHEA:19397]
Step 4 of 5: pantetheine-phosphate adenylyltransferase (EC 2.7.7.3). Genes: coaD (B0I33_104151, A0A2T0LWC8)
  (R)-4'-phosphopantetheine + ATP + H(+) = 3'-dephospho-CoA + diphosphate [RHEA:19801]
Step 5 of 5: dephospho-CoA kinase (EC 2.7.1.24). Genes: coaE (B0I33_107292, A0A2T0LST6)
  3'-dephospho-CoA + ATP = ADP + CoA + H(+) [RHEA:18245]
